Protoheme biosynthesis in Alishewanella aestuarii B11

Class: Porphyrin-containing compound metabolism. Proteins placed by automatic annotation (unreviewed entries).

Sub-pathway: protoheme from protoporphyrin-IX
Step 1 of 1: protoporphyrin ferrochelatase (EC 4.98.1.1); coproporphyrin ferrochelatase (EC 4.99.1.9). Genes: hemH (AEST_13480, J2IF47)
  heme b + 2 H(+) = protoporphyrin IX + Fe(2+) [RHEA:22584]
  Fe-coproporphyrin III + 2 H(+) = coproporphyrin III + Fe(2+) [RHEA:49572]
